One subsystem of AGORA2 Escherichia coli MS 79 10, a genome-scale metabolic model of Escherichia coli MS 79 10, version 2.01: 10 reactions and 9 genes.

reaction | equation | compartment | EC | gene rule | PMID
4-amino-5-hydroxymethyl-2-methylpyrimidine synthetase | 5-amino-1-(5-phospho-D-ribosyl)imidazole + Water → 4-Amino-5-hydroxymethyl-2-methylpyrimidine + glycolaldehyde + 0.5 O2 + hydrogenphosphate | cytosol | - | HMPREF9349_RS04845 | -
hydroxymethylpyrimidine kinase (ATP) | 4-Amino-5-hydroxymethyl-2-methylpyrimidine + ATP → 4-Amino-2-methyl-5-phosphomethylpyrimidine + ADP + proton | cytosol | 2.7.1.49 | HMPREF9349_RS15955 | -
phosphomethylpyrimidine kinase | 4-Amino-2-methyl-5-phosphomethylpyrimidine + ATP → 2-Methyl-4-amino-5-hydroxymethylpyrimidine diphosphate + ADP | cytosol | 2.7.4.7 | HMPREF9349_RS15955 | -
thiamine-phosphate diphosphorylase | 2-Methyl-4-amino-5-hydroxymethylpyrimidine diphosphate + 4-Methyl-5-(2-phosphoethyl)-thiazole + proton → Diphosphate + Thiamin monophosphate | cytosol | 2.5.1.3 | HMPREF9349_RS04840 | -
Thiamin Phosphatase | Water + Thiamin monophosphate → hydrogenphosphate + Thiamin | cytosol | 3.1.3.1, 3.1.3.100, 3.1.3.2 | - | -
thiamine kinase | ATP + Thiamin → ADP + proton + Thiamin monophosphate | cytosol | 2.7.1.89 | HMPREF9349_RS00900 | -
thiamine-phosphate kinase | ATP + Thiamin monophosphate → ADP + Thiamine diphosphate | cytosol | 2.7.4.16 | HMPREF9349_RS19575 | -
4-amino-2-methyl-5-phosphomethylpyrimidine synthetase | 5-amino-1-(5-phospho-D-ribosyl)imidazole + Water + Nicotinamide adenine dinucleotide → 4-Amino-2-methyl-5-phosphomethylpyrimidine + 2 Formate + 3 proton + Nicotinamide adenine dinucleotide - reduced | cytosol | - | - | -
hydroxyethylthiazole kinase | 4-Methyl-5-(2-hydroxyethyl)-thiazole + ATP → 4-Methyl-5-(2-phosphoethyl)-thiazole + ADP + proton | cytosol | 2.7.1.50 | HMPREF9349_RS15950 | -
thiazole phosphate synthesis | ATP + L-cysteine + 1-deoxy-D-xylulose 5-phosphate + L-tyrosine → 4-Hydroxy-benzyl alcohol + 4-Methyl-5-(2-phosphoethyl)-thiazole + L-alanine + AMP + Carbon dioxide + Water + proton + Diphosphate | cytosol | - | unknown gene and HMPREF9349_RS04835 and unknown gene and HMPREF9349_RS04830 and HMPREF9349_RS04825 and unknown gene | -

Subsystem: Thiamine metabolism